# Galactose metabolism - Arsenicicoccus sp. oral taxon 190
KEGG pathway ars00052
Organism: Arsenicicoccus sp. oral taxon 190 (Prokaryotes > Bacteria > Actinomycetota > Arsenicicoccus)
The steps and any description are KEGG's general ones. This genome's genes are matched to them by orthology.
Class: Metabolism > Carbohydrate metabolism

UDP-Galf biosynthesis, UDP-Glc => UDP-Galf (module M01004, complete in this genome)
Step 1: UDP-glucose <=> UDP-alpha-D-galactose (R00291, EC 5.1.3.2). Catalysed by UDP-glucose 4-epimerase: ADJ73_03475, ADJ73_07470.
Step 2: UDP-alpha-D-galactose <=> UDP-alpha-D-galactofuranose (R00505, EC 5.4.99.9). Catalysed by UDP-galactopyranose mutase: ADJ73_15940.

Galactose degradation, Leloir pathway, galactose => alpha-D-glucose-1P (module M00632, partly present)
Step 1: D-Galactose <=> alpha-D-Galactose (R10619, EC 5.1.3.3). Catalysed by aldose 1-epimerase: ADJ73_00890.
Step 2: alpha-D-Galactose => alpha-D-Galactose 1-phosphate. ATP + alpha-D-Galactose <=> ADP + alpha-D-Galactose 1-phosphate (R01092, EC 2.7.1.6). Catalysed by galactokinase: ADJ73_16310.
Step 3: alpha-D-Galactose 1-phosphate + UDP-glucose <=> UDP-alpha-D-galactose + D-Glucose 1-phosphate. Reaction R00955. No gene is listed for this step.
Step 4: UDP-alpha-D-galactose <=> UDP-glucose. Reaction R00291 (ADJ73_03475, ADJ73_07470), as in step 1 of module M01004.

Further reactions
- 2-Dehydro-3-deoxy-D-galactonate => 2-Dehydro-3-deoxy-6-phospho-D-galactonate. ATP + 2-Dehydro-3-deoxy-D-galactonate <=> ADP + 2-Dehydro-3-deoxy-6-phospho-D-galactonate (R03387, EC 2.7.1.58). Catalysed by 2-dehydro-3-deoxygalactonokinase: ADJ73_10325.
- 2-Dehydro-3-deoxy-6-phospho-D-galactonate => D-Glyceraldehyde 3-phosphate. 2-Dehydro-3-deoxy-6-phospho-D-galactonate <=> Pyruvate + D-Glyceraldehyde 3-phosphate (R01064, EC 4.1.2.21). Catalysed by 2-dehydro-3-deoxyphosphogalactonate aldolase: ADJ73_10330.
- D-Tagatose 6-phosphate <=> D-Tagatose 1,6-bisphosphate. D-Tagatose 6-phosphate + ATP <=> D-Tagatose 1,6-bisphosphate + ADP (R03236, EC 2.7.1.11). Catalysed by 6-phosphofructokinase 1: ADJ73_04230.
- D-Tagatose 6-phosphate <=> D-Tagatose 1,6-bisphosphate. CTP + D-Tagatose 6-phosphate <=> CDP + D-Tagatose 1,6-bisphosphate (R03237, EC 2.7.1.11). Catalysed by 6-phosphofructokinase 1: ADJ73_04230.
- D-Tagatose 6-phosphate <=> D-Tagatose 1,6-bisphosphate. UTP + D-Tagatose 6-phosphate <=> UDP + D-Tagatose 1,6-bisphosphate (R03238, EC 2.7.1.11). Catalysed by 6-phosphofructokinase 1: ADJ73_04230.
- D-Tagatose 6-phosphate <=> D-Tagatose 1,6-bisphosphate. ITP + D-Tagatose 6-phosphate <=> IDP + D-Tagatose 1,6-bisphosphate (R03239, EC 2.7.1.11). Catalysed by 6-phosphofructokinase 1: ADJ73_04230.
- alpha-D-Glucose <=> alpha-D-Glucose 6-phosphate. ATP + alpha-D-Glucose <=> ADP + alpha-D-Glucose 6-phosphate (R01786, EC 2.7.1.2). Catalysed by glucokinase: ADJ73_13555, ADJ73_13560.
- alpha-D-Galactosyl-(1->3)-1D-myo-inositol <=> D-Galactose + myo-Inositol. alpha-D-Galactosyl-(1->3)-1D-myo-inositol + H2O <=> myo-Inositol + D-Galactose (R01194, EC 3.2.1.22). Catalysed by alpha-galactosidase: ADJ73_07005.
- Raffinose => Sucrose. Raffinose + H2O <=> D-Galactose + Sucrose (R01103, EC 3.2.1.22). Catalysed by alpha-galactosidase: ADJ73_07005.
- Sucrose => D-Glucose + D-Fructose. Sucrose + H2O <=> D-Fructose + D-Glucose (R00801, EC 3.2.1.10, 3.2.1.20). Catalysed by oligo-1,6-glucosidase: ADJ73_13005; alpha-glucosidase: ADJ73_09665.
- Melibiose => D-Galactose + D-Glucose. Melibiose + H2O <=> D-Galactose + D-Glucose (R01101, EC 3.2.1.22). Catalysed by alpha-galactosidase: ADJ73_07005.
- Stachyose => D-Galactose + Raffinose. Stachyose + H2O <=> Raffinose + D-Galactose (R03634, EC 3.2.1.22). Catalysed by alpha-galactosidase: ADJ73_07005.
- D-Gal alpha 1->6D-Gal alpha 1->6D-Glucose => Melibiose + D-Galactose. D-Gal alpha 1->6D-Gal alpha 1->6D-Glucose + H2O <=> D-Galactose + Melibiose (R05549, EC 3.2.1.22). Catalysed by alpha-galactosidase: ADJ73_07005.
- D-Glucose 1-phosphate <=> UDP-glucose. UTP + D-Glucose 1-phosphate <=> Diphosphate + UDP-glucose (R00289, EC 2.7.7.9). Catalysed by UTP--glucose-1-phosphate uridylyltransferase: ADJ73_16305.
- D-Glucose 1-phosphate <=> alpha-D-Glucose 6-phosphate (R00959, EC 5.4.2.2). Catalysed by phosphoglucomutase: ADJ73_15575.
- 3-beta-D-Galactosyl-sn-glycerol <=> Glycerol + D-Galactose. 3-beta-D-Galactosyl-sn-glycerol + H2O <=> D-Galactose + Glycerol (R01104, EC 3.2.1.22). Catalysed by alpha-galactosidase: ADJ73_07005.
- Epimelibiose <=> D-Mannose + D-Galactose. Epimelibiose + H2O <=> D-Mannose + D-Galactose (R01329, EC 3.2.1.22). Catalysed by alpha-galactosidase: ADJ73_07005.
- Melibiitol <=> D-Sorbitol + D-Galactose. Melibiitol + H2O <=> D-Sorbitol + D-Galactose (R02926, EC 3.2.1.22). Catalysed by alpha-galactosidase: ADJ73_07005.

Modules complete in this genome
- UDP-Galf biosynthesis, UDP-Glc => UDP-Galf (M01004)
